RNA processing > messenger ribonucleoparticle (mRNP) export > TREX/THO mRNP trafficking complex > THO subcomplex > component THOC3/Tex1
Brassica napus, MapMan bin assignment (PLAZA 5.0)

Identifier: 16.10.1.1.3
Parent bin: RNA processing > messenger ribonucleoparticle (mRNP) export > TREX/THO mRNP trafficking complex > THO subcomplex

Genes assigned to this bin (2):
- A10p13350
- C09p47280
